Organism: Populus trichocarpa
Source: MapMan bin assignment (PLAZA 5.0)

Genes assigned to this bin (2):
- LOC18106178 (arginine-specific demethylase JMJ22)
- LOC7495172 (lysine-specific demethylase JMJ21)

MapMan bin: Chromatin organisation > post-translational histone modification > histone lysine methylation > JmjC group histone demethylase activities > histone demethylase (JMJD6)
Identifier: 12.3.3.8.3
Parent bin: Chromatin organisation > post-translational histone modification > histone lysine methylation > JmjC group histone demethylase activities
